# ErbB signaling pathway - Colossoma macropomum (tambaqui)
KEGG pathway cmao04012
Organism: Colossoma macropomum (tambaqui) (Eukaryotes > Animals > Fishes > Characiformes)
Genes are placed on KEGG's reference pathway by orthology. The organism may not use every step.
Class: Environmental Information Processing > Signal transduction

[Interactions and regulation (reference wiring, genes placed by orthology)]
- egf activates egfra/118823220 [EGFR].
- egfra/118823220 [EGFR] activates plcg1/plcg2, stat5b/stat5a, crk/crkl/118814796 [CRK] and shc1/shc2/shc3 by phosphorylation.
- egfra/118823220 [EGFR] activates src/118799272 [SRC] and grb2a/grb2b.
- plcg1/plcg2 is linked to camk2g1 group (camk2g1, camk2g2, camk2d2, camk2a, camk2b2, camk2d1, camk2b1) via D-myo-Inositol 1,4,5-trisphosphate.
- plcg1/plcg2 is linked to prkcaa group (prkcaa, prkcba, prkcbb, prkcg, si:ch73-374l24.1) via Diacylglycerol.
- src/118799272 [SRC] activates ptk2aa/ptk2ab by phosphorylation.
- crk/crkl/118814796 [CRK] activates abl1/abl2.
- shc1/shc2/shc3 activates grb2a/grb2b.
- grb2a/grb2b activates sos2/sos1.
- sos2/sos1 activates hrasa group (hrasa, hrasb, kras, nras, zgc:55558).
- hrasa group activates braf group (braf, raf1b, raf1a, araf).
- braf group activates map2k1/map2k2b/map2k2a by phosphorylation.
- map2k1/map2k2b/map2k2a activates mapk3/mapk1 by phosphorylation.
- mapk3/mapk1 activates myca/mycb and elk1 by phosphorylation.
- grb2a/grb2b activates gab1.
- gab1 activates pik3cb group (pik3cb, pik3ca, pik3cd, pik3r3b, pik3r1, zgc:158659).
- pik3cb group is linked to akt3b group (akt3b, akt3a, akt2, akt1, 118815953 [AKT]) via Phosphatidylinositol-3,4,5-trisphosphate.
- akt3b group activates mtor by phosphorylation.
- akt3b group inhibits bada/badb, gsk3bb/gsk3ba, cdkn1bb/cdkn1ba and cdkn1a/cdkn1d by phosphorylation.
- mtor activates rps6kb1b/rps6kb1a/118816608 [RPS6KB] by phosphorylation.
- mtor inhibits eif4ebp1 by phosphorylation.
- egfra/118823220 [EGFR] activates plcg1/plcg2, cbl/cblb, stat5b/stat5a and crk/crkl/118814796 [CRK] by phosphorylation.
- egfra/118823220 [EGFR] activates src/118799272 [SRC] and grb2a/grb2b.
- egfra/118823220 [EGFR] acts indirectly on nck1b.
- nck1b activates pak1 group (pak1, pak2b, pak2a, pak4, pak5, pak6b, 118814897 [PAK3], 118824130 [PAK6]).
- pak1 group acts indirectly on map2k4a/map2k4b/map2k7.
- map2k4a/map2k4b/map2k7 activates mapk8b group (mapk8b, mapk8a, mapk10, mapk9) by phosphorylation.
- mapk8b group activates june/jun and elk1 by phosphorylation.
- tgfa activates egfra/118823220 [EGFR].
- btc activates egfra/118823220 [EGFR] and 118796652 [ERBB4]/si:ch73-383l1.1/118804330 [ERBB4].
- 118796652 [ERBB4]/si:ch73-383l1.1/118804330 [ERBB4] activates shc1/shc2/shc3 by phosphorylation.
- 118796652 [ERBB4]/si:ch73-383l1.1/118804330 [ERBB4] activates grb2a/grb2b and pik3cb group.
- 118796652 [ERBB4]/si:ch73-383l1.1/118804330 [ERBB4] activates stat5b/stat5a by phosphorylation.
- hbegfa/hbegfb activates egfra/118823220 [EGFR] and 118796652 [ERBB4]/si:ch73-383l1.1/118804330 [ERBB4].
- erbb2 activates shc1/shc2/shc3 by phosphorylation.
- erbb2 activates grb2a/grb2b.
- nrg1 activates erbb3a/erbb3b and 118796652 [ERBB4]/si:ch73-383l1.1/118804330 [ERBB4].
- erbb3a/erbb3b activates pik3cb group.
- nrg2b/nrg2a activates erbb3a/erbb3b and 118796652 [ERBB4]/si:ch73-383l1.1/118804330 [ERBB4].
- The complex of erbb3a/erbb3b + erbb2 activates shc1/shc2/shc3 by phosphorylation.
- The complex of erbb3a/erbb3b + erbb2 activates grb2a/grb2b.
- nrg3b/118810959 [NRG3] activates 118796652 [ERBB4]/si:ch73-383l1.1/118804330 [ERBB4].
- 118811301 [NRG4] activates 118796652 [ERBB4]/si:ch73-383l1.1/118804330 [ERBB4].
- The complex of 118796652 [ERBB4]/si:ch73-383l1.1/118804330 [ERBB4] + erbb2 activates shc1/shc2/shc3 by phosphorylation.
- The complex of 118796652 [ERBB4]/si:ch73-383l1.1/118804330 [ERBB4] + erbb2 activates grb2a/grb2b and pik3cb group.

[Genes]
- pik3cb (118801967): phosphatidylinositol 4,5-bisphosphate 3-kinase catalytic subunit beta isoform isoform X1 [K00922; EC 2.7.1.153]
- pik3ca (118818810): phosphatidylinositol 4,5-bisphosphate 3-kinase catalytic subunit alpha isoform isoform X1 [K00922; EC 2.7.1.153]
- zgc:158659 (118822140): phosphatidylinositol 4,5-bisphosphate 3-kinase catalytic subunit alpha isoform [K00922; EC 2.7.1.153]
- pik3cd (118822617): phosphatidylinositol 4,5-bisphosphate 3-kinase catalytic subunit delta isoform [K00922; EC 2.7.1.153]
- plcg1 (118822100): 1-phosphatidylinositol 4,5-bisphosphate phosphodiesterase gamma-1 isoform X1 [K01116; EC 3.1.4.11]
- bada (118820664): bcl2-associated agonist of cell death [K02158]
- badb (118826580): BCL2 associated agonist of cell death b isoform X1 [K02158]
- pik3r3b (118808170): phosphoinositide-3-kinase, regulatory subunit 3b (gamma) isoform X1 [K02649]
- pik3r1 (118814571): phosphatidylinositol 3-kinase regulatory subunit alpha isoform X1 [K02649]
- prkcaa (118807929): protein kinase C, alpha, a isoform X1 [K02677; EC 2.7.11.13]
- si:ch73-374l24.1 (118820893): protein kinase C alpha type isoform X1 [K02677; EC 2.7.11.13]
- hrasa (118811525): HRas proto-oncogene, GTPase a [K02833]
- hrasb (118817540): HRas proto-oncogene, GTPase b isoform X1 [K02833]
- gsk3bb (118797845): glycogen synthase kinase 3 beta, genome duplicate b isoform X1 [K03083; EC 2.7.11.26]
- gsk3ba (118808207): glycogen synthase kinase-3 beta isoform X1 [K03083; EC 2.7.11.26]
- sos2 (118811059): son of sevenless homolog 2 [K03099]
- sos1 (118819349): son of sevenless homolog 1 isoform X1 [K03099]
- egf (118806475): pro-epidermal growth factor [K04357]
- egfra (118796721): epidermal growth factor receptor [K04361; EC 2.7.10.1]
- 118823220: epidermal growth factor receptor-like isoform X1 [K04361; EC 2.7.10.1]
- grb2a (118808138): LOW QUALITY PROTEIN: growth factor receptor-bound protein 2a [K04364]
- grb2b (118820918): growth factor receptor-bound protein 2b [K04364]
- braf (118812517): serine/threonine-protein kinase B-raf isoform X1 [K04365; EC 2.7.11.1]
- raf1b (118799451): RAF proto-oncogene serine/threonine-protein kinase [K04366; EC 2.7.11.1]
- raf1a (118822149): raf-1 proto-oncogene, serine/threonine kinase a isoform X1 [K04366; EC 2.7.11.1]
- map2k1 (118818240): dual specificity mitogen-activated protein kinase kinase 1 [K04368; EC 2.7.12.2]
- map2k2b (118797185): dual specificity mitogen-activated protein kinase kinase 2b [K04369; EC 2.7.12.2]
- map2k2a (118818647): dual specificity mitogen-activated protein kinase kinase 2a [K04369; EC 2.7.12.2]
- mapk3 (118820974): mitogen-activated protein kinase 3 [K04371; EC 2.7.11.24]
- mapk1 (118827508): mitogen-activated protein kinase 1 [K04371; EC 2.7.11.24]
- elk1 (118813800): ETS domain-containing protein Elk-1 isoform X1 [K04375]
- myca (118799079): transcriptional regulator Myc-A [K04377]
- mycb (118826448): transcriptional regulator Myc-B [K04377]
- pak1 (118817917): serine/threonine-protein kinase PAK 1 [K04409; EC 2.7.11.1]
- pak2b (118818963): serine/threonine-protein kinase PAK 2b isoform X1 [K04410; EC 2.7.11.1]
- pak2a (118825772): serine/threonine-protein kinase PAK 2a [K04410; EC 2.7.11.1]
- map2k4a (118805346): dual specificity mitogen-activated protein kinase kinase 4a isoform X1 [K04430; EC 2.7.12.2]
- map2k4b (118809534): dual specificity mitogen-activated protein kinase kinase 4b [K04430; EC 2.7.12.2]
- map2k7 (118802941): dual specificity mitogen-activated protein kinase kinase 7 isoform X1 [K04431; EC 2.7.12.2]
- crk (118801389): adapter molecule crk [K04438]
- 118814796: C-crk adapter molecule crk [K04438]
- crkl (118819899): crk-like protein [K04438]
- mapk8b (118809785): mitogen-activated protein kinase 8 isoform X1 [K04440; EC 2.7.11.24]
- mapk8a (118810413): mitogen-activated protein kinase 8 isoform X1 [K04440; EC 2.7.11.24]
- mapk10 (118820022): mitogen-activated protein kinase 10 isoform X1 [K04440; EC 2.7.11.24]
- mapk9 (118820354): mitogen-activated protein kinase 9 isoform X1 [K04440; EC 2.7.11.24]
- june (118814879): junE proto-oncogene, AP-1 transcription factor subunit [K04448]
- jun (118815433): transcription factor AP-1 [K04448]
- akt3b (118798278): RAC-gamma serine/threonine-protein kinase [K04456; EC 2.7.11.1]
- akt3a (118810240): RAC-gamma serine/threonine-protein kinase isoform X1 [K04456; EC 2.7.11.1]
- 118815953: LOW QUALITY PROTEIN: RAC-alpha serine/threonine-protein kinase-like [K04456; EC 2.7.11.1]
- akt2 (118818017): RAC-beta serine/threonine-protein kinase [K04456; EC 2.7.11.1]
- akt1 (118823237): RAC-alpha serine/threonine-protein kinase [K04456; EC 2.7.11.1]
- camk2g1 (118809351): calcium/calmodulin-dependent protein kinase (CaM kinase) II gamma 1 isoform X1 [K04515; EC 2.7.11.17]
- camk2g2 (118810601): calcium/calmodulin-dependent protein kinase type II subunit gamma isoform X1 [K04515; EC 2.7.11.17]
- camk2d2 (118817036): calcium/calmodulin-dependent protein kinase type II delta 2 chain isoform X1 [K04515; EC 2.7.11.17]
- camk2a (118820020): calcium/calmodulin-dependent protein kinase type II subunit alpha [K04515; EC 2.7.11.17]
- camk2b2 (118825065): calcium/calmodulin-dependent protein kinase type II subunit beta isoform X1 [K04515; EC 2.7.11.17]
- camk2d1 (118826741): calcium/calmodulin-dependent protein kinase type II delta 1 chain isoform X1 [K04515; EC 2.7.11.17]
- camk2b1 (118826950): calcium/calmodulin-dependent protein kinase (CaM kinase) II beta 1 isoform X1 [K04515; EC 2.7.11.17]
- rps6kb1b (118799827): ribosomal protein S6 kinase beta-1 [K04688; EC 2.7.11.1]
- rps6kb1a (118800841): LOW QUALITY PROTEIN: ribosomal protein S6 kinase beta-1 [K04688; EC 2.7.11.1]
- 118816608: ribosomal protein S6 kinase beta-2-like [K04688; EC 2.7.11.1]
- cbl (118800728): E3 ubiquitin-protein ligase CBL [K04707; EC 2.3.2.27]
- erbb2 (118809704): receptor tyrosine-protein kinase erbB-2 [K05083; EC 2.7.10.1]
- erbb3a (118808408): receptor tyrosine-protein kinase erbB-3a [K05084; EC 2.7.10.1]
- erbb3b (118822368): receptor tyrosine-protein kinase erbB-3b isoform X1 [K05084; EC 2.7.10.1]
- 118796652: receptor tyrosine-protein kinase erbB-4-like [K05085; EC 2.7.10.1]
- si:ch73-383l1.1 (118803545): receptor tyrosine-protein kinase erbB-4 [K05085; EC 2.7.10.1]
- 118804330: receptor tyrosine-protein kinase erbB-4-like isoform X1 [K05085; EC 2.7.10.1]
- nrg1 (118824577): neuregulin 1 [K05455]
- nrg2b (118806841): neuregulin 2 [K05456]
- nrg2a (118820178): neuregulin 2 [K05456]
- nrg3b (118809425): neuregulin 3 [K05457]
- 118810959: neuregulin 3 [K05457]
- 118811301: neuregulin 4 [K05458]
- 118799272: proto-oncogene tyrosine-protein kinase Src-like isoform X1 [K05704; EC 2.7.10.2]
- src (118822154): proto-oncogene tyrosine-protein kinase Src [K05704; EC 2.7.10.2]
- ptk2aa (118806181): protein tyrosine kinase 2aa isoform X1 [K05725; EC 2.7.10.2]
- ptk2ab (118817252): focal adhesion kinase 1 isoform X1 [K05725; EC 2.7.10.2]
- 118814897: serine/threonine-protein kinase PAK 3 isoform X1 [K05733; EC 2.7.11.1]
- pak4 (118801570): serine/threonine-protein kinase PAK 4 [K05734; EC 2.7.11.1]
- pak6b (118815602): serine/threonine-protein kinase PAK 6b isoform X1 [K05735; EC 2.7.11.1]
- 118824130: serine/threonine-protein kinase PAK 4 [K05735; EC 2.7.11.1]
- pak5 (118815571): LOW QUALITY PROTEIN: serine/threonine-protein kinase PAK 5 [K05736; EC 2.7.11.1]
- plcg2 (118818167): 1-phosphatidylinositol 4,5-bisphosphate phosphodiesterase gamma-2 [K05859; EC 3.1.4.11]
- shc1 (118823294): SHC-transforming protein 1 [K06279]
- abl1 (118814533): tyrosine-protein kinase ABL1 isoform X1 [K06619; EC 2.7.10.2]
- cdkn1bb (118811853): cyclin-dependent kinase inhibitor 1Bb [K06624]
- cdkn1ba (118812475): cyclin-dependent kinase inhibitor 1Ba [K06624]
- cdkn1a (118799630): cyclin-dependent kinase inhibitor 1 isoform X1 [K06625]
- cdkn1d (118812411): cyclin-dependent kinase inhibitor 1D [K06625]
- mtor (118813576): serine/threonine-protein kinase mTOR [K07203; EC 2.7.11.1]
- eif4ebp1 (118820286): eukaryotic translation initiation factor 4E binding protein 1 [K07205]
- nck1b (118815868): NCK adaptor protein 1 [K07365]
- kras (118811569): GTPase KRas isoform X1 [K07827]
- zgc:55558 (118821270): GTPase HRas [K07827]
- nras (118813822): GTPase NRas [K07828]
- hbegfa (118806985): heparin-binding EGF-like growth factor [K08523]
- hbegfb (118820662): heparin-binding EGF-like growth factor [K08523]
- tgfa (118808331): protransforming growth factor alpha isoform X1 [K08774]
- araf (118827772): serine/threonine-protein kinase A-Raf [K08845; EC 2.7.11.1]
- abl2 (118813702): tyrosine-protein kinase ABL2 isoform X1 [K08887; EC 2.7.10.2]
- gab1 (118810887): GRB2-associated-binding protein 1 [K09593]
- btc (118820646): betacellulin [K09783]
- stat5b (118809132): signal transducer and activator of transcription 5B [K11224]
- stat5a (118821461): signal transducer and activator of transcription 5B [K11224]
- shc2 (118819383): SHC-transforming protein 2 [K17447]
- shc3 (118820670): SHC-transforming protein 3 [K17448]
- prkcba (118802149): protein kinase C, beta a [K19662; EC 2.7.11.13]
- prkcbb (118821144): protein kinase C beta type isoform X1 [K19662; EC 2.7.11.13]
- prkcg (118824989): protein kinase C alpha type isoform X1 [K19663; EC 2.7.11.13]
- cblb (118825147): E3 ubiquitin-protein ligase CBL-B [K22517; EC 2.3.2.27]
